One subsystem of EMBL GEMs Fortiea contorta PCC 7126, a genome-scale metabolic model of Fortiea contorta PCC 7126: 11 reactions and 6 genes.
The model file names no subsystems; reactions are grouped by the subsystem or pathway that their identifiers have in BiGG, VMH, KEGG or MetaCyc, so a group may be only a fragment of its pathway.

reaction | equation | compartment | EC | gene rule | PMID
Murein D,D-carboxypeptidase (murein5p3p) (periplasm) | H2O + Two linked disacharide pentapeptide and tripeptide murein units (uncrosslinked, middle of chain) -> D-Alanine + Two linked disacharide tetrapeptide and tripeptide murein units (uncrosslinked, middle of chain) | periplasm | 3.4.16.4 | WP_017653013.1 or WP_017654553.1 | -
Murein polymerizing transglycosylase | 2 Undecaprenyl-diphospho-N-acetylmuramoyl-(N-acetylglucosamine)-L-ala-D-glu-meso-2,6-diaminopimeloyl-D-ala-D-ala [cytosol] -> 2 H+ [cytosol] + 2 Undecaprenyl diphosphate [cytosol] + Two linked disacharide pentapeptide murein units (uncrosslinked, middle of chain) [periplasm] | several | - | WP_017651724.1 or WP_017653701.1 | -
Murein crosslinking transpeptidase 1A:(A2pm->D-ala) (periplasm) | Two linked disacharide pentapeptide murein units (uncrosslinked, middle of chain) -> D-Alanine + Two disacharide linked murein units, pentapeptide crosslinked tetrapeptide (A2pm->D-ala) (middle of chain) | periplasm | - | WP_017651899.1 or WP_017651900.1 | -
Murein D,D-carboxypeptidase (murein5px4p) (periplasm) | H2O + Two disacharide linked murein units, pentapeptide crosslinked tetrapeptide (A2pm->D-ala) (middle of chain) -> D-Alanine + Two disacharide linked murein units, tetrapeptide corsslinked tetrapeptide (A2pm->D-ala) (middle of chain) | periplasm | 3.4.16.4 | WP_017653013.1 or WP_017654553.1 | -
Murein crosslinking transpeptidase 1B:(A2pm->A2pm) (periplasm) | Two linked disacharide pentapeptide murein units (uncrosslinked, middle of chain) -> D-Alanyl-D-alanine + Two disacharide linked murein units, pentapeptide corsslinked tripeptide (A2pm->A2pm) (middle of chain) | periplasm | - | WP_017651899.1 | -
Murein L,D-carboxypeptidase (murein5px3p) (periplasm) | H2O + Two disacharide linked murein units, pentapeptide corsslinked tripeptide (A2pm->A2pm) (middle of chain) -> D-Alanyl-D-alanine + Two disacharide linked murein units, tripeptide crosslinked tripeptide (A2pm->A2pm) (middle of chain) | periplasm | 3.4.17.13 | - | -
Murein D,D-carboxypeptidase (murein5p5p) (periplasm) | H2O + Two linked disacharide pentapeptide murein units (uncrosslinked, middle of chain) -> D-Alanine + Two linked disacharide pentapeptide and tetrapeptide murein units (uncrosslinked, middle of chain) | periplasm | 3.4.16.4 | WP_017653013.1 or WP_017654553.1 | -
Murein D,D-carboxypeptidase (murein5p4p) (periplasm) | H2O + Two linked disacharide pentapeptide and tetrapeptide murein units (uncrosslinked, middle of chain) -> D-Alanine + Two linked disacharide tetrapeptide murein units (uncrosslinked, middle of chain) | periplasm | 3.4.16.4 | WP_017653013.1 or WP_017654553.1 | -
Murein polymerizing transglycosylase 2 (three linked units) | Undecaprenyl-diphospho-N-acetylmuramoyl-(N-acetylglucosamine)-L-ala-D-glu-meso-2,6-diaminopimeloyl-D-ala-D-ala [cytosol] + Two linked disacharide pentapeptide murein units (uncrosslinked, middle of chain) [periplasm] -> H+ [cytosol] + Undecaprenyl diphosphate [cytosol] + Three linked disacharide pentapeptide murein units (uncrosslinked, middle of chain) [periplasm] | several | - | WP_017653701.1 | -
Murein crosslinking transpeptidase 1A:(A2pm->D-ala) (periplasm) | Three linked disacharide pentapeptide murein units (uncrosslinked, middle of chain) -> 2 D-Alanine + Three disacharide linked murein units (pentapeptide crosslinked tetrapeptide (A2pm->D-ala) tetrapeptide corsslinked tetrapeptide (A2pm->D-ala)) (middle of chain) | periplasm | - | WP_017651899.1 or WP_017651900.1 | -
Murein D,D-carboxypeptidase (murein5px4px4p) (periplasm) | H2O + Three disacharide linked murein units (pentapeptide crosslinked tetrapeptide (A2pm->D-ala) tetrapeptide corsslinked tetrapeptide (A2pm->D-ala)) (middle of chain) -> D-Alanine + Three disacharide linked murein units (tetrapeptide crosslinked tetrapeptide (A2pm->D-ala) & tetrapeptide corsslinked tetrapeptide (A2pm->D-ala)) (middle of chain) | periplasm | 3.4.16.4 | WP_017653013.1 or WP_017654553.1 | -

Subsystem: Murein Biosynthesis